Vesicle trafficking > exocytic trafficking > exocytosis regulation > regulatory protein (SCAMP)
Actinidia chinensis, MapMan bin assignment (PLAZA 5.0)

Identifier: 22.5.2.2
Parent bin: Vesicle trafficking > exocytic trafficking > exocytosis regulation

Genes assigned to this bin (5):
Actinidia01337, Actinidia11800, Actinidia23690, Actinidia27274, Actinidia39303
